Organism: Oropetium thomaeum
Source: MapMan bin assignment (PLAZA 5.0)

Subgroup 1 (4):
Ot_Chr2_g05476, Ot_Chr9_g14775, Ot_Chr5_g05125, Ot_Chr2_g16295

Subgroup 2 (2):
Ot_Chr10_g18280, Ot_Chr4_gn35834

MapMan bin: Chromatin organisation > DNA methylation > cytosine methylation reader activities
Identifier: 12.5.4
Parent bin: Chromatin organisation > DNA methylation
Child terms with annotated genes: Chromatin organisation > DNA methylation > cytosine methylation reader activities > methylation reader (MBD1-4/12) (4); Chromatin organisation > DNA methylation > cytosine methylation reader activities > methylation reader (MBD10-11) (2)
